Protein lipoylation via endogenous pathway in Vibrio renipiscarius

Class: Protein modification. Proteins placed by automatic annotation (unreviewed entries).

Sub-pathway: protein N(6)-(lipoyl)lysine from octanoyl-[acyl-carrier-protein]
Step 1 of 2: lipoyl(octanoyl) transferase (EC 2.3.1.181). Genes: lipB (OJ16_03685, A0A0C2NWD5)
  octanoyl-[ACP] + L-lysyl-[protein] = N(6)-octanoyl-L-lysyl-[protein] + holo-[ACP] + H(+) [RHEA:17665]
Step 2 of 2: lipoyl synthase (EC 2.8.1.8). Genes: lipA (OJ16_03680, A0A0C2P1S6)
  [[Fe-S] cluster scaffold protein carrying a second [4Fe-4S](2+) cluster] + N(6)-octanoyl-L-lysyl-[protein] + 2 oxidized [2Fe-2S]-[ferredoxin] + 2 S-adenosyl-L-methionine + 4 H(+) = [[Fe-S] cluster scaffold protein] + N(6)-[(R)-dihydrolipoyl]-L-lysyl-[protein] + 4 Fe(3+) + 2 hydrogen sulfide + 2 5'-deoxyadenosine + 2 L-methionine + 2 reduced [2Fe-2S]-[ferredoxin] [RHEA:16585]
